GDP-alpha-D-mannose biosynthesis in Zosterops borbonicus

Class: Nucleotide-sugar biosynthesis. Proteins placed by automatic annotation (unreviewed entries).

Sub-pathway: alpha-D-mannose 1-phosphate from D-fructose 6-phosphate
Step 1 of 2: mannose-6-phosphate isomerase (EC 5.3.1.8). Genes: HGM15179_013715 (A0A8K1LGW7)
  D-mannose 6-phosphate = D-fructose 6-phosphate [RHEA:12356]
Step 2 of 2: phosphomannomutase (EC 5.4.2.8). Genes: HGM15179_012050 (A0A8K1GC36), HGM15179_006812 (A0A8K1GM36)
  alpha-D-mannose 1-phosphate = D-mannose 6-phosphate [RHEA:11140]

Not placed at a step:
Other members. Genes: HGM15179_013285 (A0A8K1LHD4)
